Organism: Nocardioides zeae. Proteins placed by automatic annotation (unreviewed entries).

Other members. Genes: pgsA (G3T38_02820, A0A6P0HHU8), G3T38_08820 (A0A6P0HJD4)

Pathway: phospholipid metabolism (lipid metabolism) in Nocardioides zeae.
